AGORA2 Brochothrix thermosphacta DSM 20171, a genome-scale metabolic model of Brochothrix thermosphacta DSM 20171: subsystems with one or two reactions

Benzoate degradation
1. 4-oxalocrotonate tautomerase, EC 5.3.2.6
   2-Hydroxymuconate ⇌ 4-Oxalocrotonate  (cytosol)
   Genes: g.240107.CDS.1702
2. 4-carboxymuconolactone decarboxylase, EC 4.1.1.44
   2-Carboxy-2,5-dihydro-5-oxofuran-2-acetate + H+ → 5-Oxo-4,5-dihydrofuran-2-acetate + CO2  (cytosol)
   Genes: g.240107.CDS.1358

Aminobenzoate degradation
1. 4 hydroxybenzoate carboxy lyase phenol forming
   4-hydroxybenzoate + H+ ⇌ CO2 + Phenol  (cytosol)
   Genes: g.240107.CDS.1915
2. Acylamide aminohydrolase, EC 3.5.1.4
   Benzamide + H2O → benzoate + Ammonium  (cytosol)
   Genes: g.240107.CDS.457

tRNA Charging
1. glutamyl-tRNA reductase, EC 1.2.1.70
   L-Glutamyl-tRNA(Glu) + H+ + NADPH → L-Glutamate 1-semialdehyde + NADP+ + tRNA (Glu)  (cytosol)
   Genes: g.240107.CDS.2350
2. Glutamyl-tRNA synthetase, EC 6.1.1.17
   ATP + L-glutamate + tRNA (Glu) → AMP + L-Glutamyl-tRNA(Glu) + Diphosphate  (cytosol)
   Genes: g.240107.CDS.1363

Miscellaneous
1. Carboxylic Acid Dissociation, EC 4.2.1.1
   CO2 + H2O ⇌ H+ + Bicarbonate  (cytosol)
   Genes: g.240107.CDS.278
2. Peroxidase (Multiple Substrates), EC 1.11.1.21, 1.11.1.6, 1.11.1.7
   Hydrogen peroxide + methanol → formaldehyde + 2 H2O  (cytosol)
   Genes: g.240107.CDS.926

Biosynthesis of siderophore group nonribosomal peptides
1. isochorismatase, EC 3.3.2.1
   H2O + Isochorismate → 2,3-Dihydro-2,3-dihydroxybenzoate + Pyruvate  (cytosol)
   Genes: g.240107.CDS.2211

Lipopolysaccharide biosynthesis
1. 3-deoxy-manno-octulosonate cytidylyltransferase, EC 2.7.7.38
   CTP + 3-Deoxy-D-manno-2-octulosonate → CMP-3-deoxy-D-manno-octulosonate + Diphosphate  (cytosol)
   Genes: g.240107.CDS.2186

O-glycan degradation
1. Sialidase, Cytosol (Neu2)
   GT1b + H2O → N-acetylneuraminate + GD1b  (cytosol)
   Genes: g.240107.CDS.1712 or g.240107.CDS.2164 or g.240107.CDS.1336 or g.240107.CDS.1700 or g.240107.CDS.2341 or g.240107.CDS.2176 or g.240107.CDS.2126 or g.240107.CDS.2282 or g.240107.CDS.240

Nitrogen metabolism
1. nitrate reductase NADPH, EC 1.7.1.3
   H+ + NADPH + Nitrate → H2O + NADP+ + Nitrite  (cytosol)
   Genes: g.240107.CDS.1504

Oxidative phosphorylation
1. Inorganic Diphosphatase, EC 3.6.1.1
   H2O + Diphosphate → H+ + 2 phosphate  (cytosol)
   Genes: g.240107.CDS.2139

Vitamin A metabolism
1. Retinol Dehydrogenase (All-Trans), EC 1.1.1.1, 1.1.1.105
   NAD+ + All-trans-Retinol ⇌ H+ + NADH + All-trans-Retinal  (cytosol)
   Genes: g.240107.CDS.1709 or g.240107.CDS.1886 or g.240107.CDS.446 or g.240107.CDS.14 or g.240107.CDS.936 or g.240107.CDS.658

Lipoate metabolism
1. RE1944, EC 2.3.1.65
   ATP + Lipoate ⇌ lipoyl-AMP(1-) + Diphosphate  (cytosol)
   Genes: g.240107.CDS.1072

Carbon fixation in photosynthetic organisms
1. Sedoheptulose 1,7-bisphosphate 1-phosphohydrolase
   H2O + Sedoheptulose 1,7-bisphosphate → phosphate + Sedoheptulose 7-phosphate  (cytosol)
   Genes: g.240107.CDS.923 or g.240107.CDS.1085

Selenoamino acid metabolism
1. Se-Adenosylselenohomocysteine Hydrolase, EC 3.3.1.1
   H2O + Se-Adenosylselenohomocysteine → Adenosine + Selenohomocysteine  (cytosol)
   Genes: g.240107.CDS.2211

Others
1. Peptide-methionine thioredoxin-disulfide S-oxidoreductase
   H2O + Peptide-L-methionine + Oxidized thioredoxin ⇌ Peptide-L-methionine (R)-S-oxide + Reduced thioredoxin  (cytosol)
   Genes: g.240107.CDS.243

Sulfur metabolism
1. Thioredoxin reductase (EC 1.8.1.9)
   H+ + NADPH + Oxidized thioredoxin ⇌ NADP+ + Reduced thioredoxin  (cytosol)
   Genes: g.240107.CDS.2020 or g.240107.CDS.1590 or g.240107.CDS.1059 or g.240107.CDS.1129 or g.240107.CDS.2239
2. Thiosulfate thiol sulfurtransferase
   2 Reduced glutathione + thiosulfate(2-) ⇌ Oxidized glutathione + Hydrogen sulfide + Sulfite  (cytosol)
   Genes: g.240107.CDS.401 or g.240107.CDS.1697

CoA catabolism
1. ATP:Pantothenate 4-Phosphotransferase, EC 2.7.1.33
   N-[(R)-pantothenoyl]-L-cysteinate + ATP ⇌ N-((R)-4-Phosphopantothenoyl)-L-cysteine + ADP + H+  (cytosol)
   Genes: g.240107.CDS.42

Bile acid synthesis
1. Alcohol Dehydrogenase Bile Acid Biosynthesis
   NAD+ + 5beta-cholestane-3alpha,7alpha,26-triol ⇌ H+ + NADH + 3alpha,7alpha-dihydroxy-5beta-cholestan-26-al  (cytosol)
   Genes: g.240107.CDS.1709 or g.240107.CDS.14 or g.240107.CDS.936 or g.240107.CDS.658 or g.240107.CDS.1886 or g.240107.CDS.446